# Nucleotide excision repair - Dickeya parazeae
KEGG pathway ddc03420
Organism: Dickeya parazeae (Prokaryotes > Bacteria > Enterobacteria > Dickeya)
Genes are placed on KEGG's reference pathway by orthology. The organism may not use every step.
Class: Genetic Information Processing > Replication and repair

Nucleotide excision repair (NER) is a mechanism to recognize and repair bulky DNA damage caused by compounds, environmental carcinogens, and exposure to UV-light. In humans hereditary defects in the NER pathway are linked to at least three diseases: xeroderma pigmentosum (XP), Cockayne syndrome (CS), and trichothiodystrophy (TTD). The repair of damaged DNA involves at least 30 polypeptides within two different sub-pathways of NER known as transcription-coupled repair (TCR-NER) and global genome repair (GGR-NER). TCR refers to the expedited repair of lesions located in the actively transcribed strand of genes by RNA polymerase II (RNAP II). In GGR-NER the first step of damage recognition involves XPC-hHR23B complex together with XPE complex (in prokaryotes, uvrAB complex). The following steps of GGR-NER and TCR-NER are similar.

Genes:
Dd586_1610: transcription-repair coupling factor [K03723; EC 5.6.2.4]
Dd586_3450: excinuclease ABC, A subunit [K03701]
Dd586_2480: excinuclease ABC, B subunit [K03702]
Dd586_1483: excinuclease ABC, C subunit [K03703]
Dd586_3868: DNA helicase II [K03657; EC 5.6.2.4]
Dd586_4133: DNA polymerase I [K02335; EC 2.7.7.7]
Dd586_3342: DNA ligase, NAD-dependent [K01972; EC 6.5.1.2]
Dd586_4112: DNA ligase (NAD(+)) [K01972; EC 6.5.1.2]
